Fatty acid degradation - Sander vitreus (walleye)
KEGG pathway svit00071
Organism: Sander vitreus (walleye) (Eukaryotes > Animals > Fishes > other Teleostei)
Genes are placed on KEGG's reference pathway by orthology. The organism may not use every step.
Only part of this genome's gene assignments is listed here.
Class: Metabolism > Lipid metabolism

## beta-Oxidation (module M00087, complete in this genome)
(1) Palmitoyl-CoA => trans-Hexadec-2-enoyl-CoA. Palmitoyl-CoA + FAD <=> trans-Hexadec-2-enoyl-CoA + FADH2 (R01279, EC 1.3.8.7, 1.3.8.9). Catalysed by acyl-CoA dehydrogenase: acadm (144526772); very long chain acyl-CoA dehydrogenase: acadvl (144534542).
(2) trans-Hexadec-2-enoyl-CoA <=> (S)-3-Hydroxyhexadecanoyl-CoA. (S)-3-Hydroxyhexadecanoyl-CoA <=> trans-Hexadec-2-enoyl-CoA + H2O (R04738, EC 4.2.1.17). Catalysed by enoyl-CoA hydratase: echs1 (144532343); enoyl-CoA hydratase / 3-hydroxyacyl-CoA dehydrogenase / 3,2-trans-enoyl-CoA isomerase: ehhadh (144525169); enoyl-CoA hydratase / long-chain 3-hydroxyacyl-CoA dehydrogenase: hadhab (144535448).
(3) (S)-3-Hydroxyhexadecanoyl-CoA <=> 3-Oxopalmitoyl-CoA. (S)-3-Hydroxyhexadecanoyl-CoA + NAD+ <=> 3-Oxopalmitoyl-CoA + NADH + H+ (R04737, EC 1.1.1.211, 1.1.1.35). Catalysed by 3-hydroxyacyl-CoA dehydrogenase: hadh (144525165); enoyl-CoA hydratase / 3-hydroxyacyl-CoA dehydrogenase / 3,2-trans-enoyl-CoA isomerase: ehhadh; enoyl-CoA hydratase / long-chain 3-hydroxyacyl-CoA dehydrogenase: hadhab.
(4) 3-Oxopalmitoyl-CoA <=> Tetradecanoyl-CoA + Acetyl-CoA. Tetradecanoyl-CoA + Acetyl-CoA <=> CoA + 3-Oxopalmitoyl-CoA (R03991, EC 2.3.1.16). Catalysed by acetyl-CoA acyltransferase 2: acaa2 (144518435); acetyl-CoA acyltransferase 1: acaa1 (144532128).
(5) Tetradecanoyl-CoA => trans-Tetradec-2-enoyl-CoA. Tetradecanoyl-CoA + FAD <=> trans-Tetradec-2-enoyl-CoA + FADH2 (R03990, EC 1.3.8.7, 1.3.8.9). Catalysed by acyl-CoA dehydrogenase: acadm; very long chain acyl-CoA dehydrogenase: acadvl.
(6) trans-Tetradec-2-enoyl-CoA <=> (S)-3-Hydroxytetradecanoyl-CoA. (S)-3-Hydroxytetradecanoyl-CoA <=> trans-Tetradec-2-enoyl-CoA + H2O (R04740, EC 4.2.1.17). Catalysed by enoyl-CoA hydratase: echs1; enoyl-CoA hydratase / 3-hydroxyacyl-CoA dehydrogenase / 3,2-trans-enoyl-CoA isomerase: ehhadh; enoyl-CoA hydratase / long-chain 3-hydroxyacyl-CoA dehydrogenase: hadhab.
(7) (S)-3-Hydroxytetradecanoyl-CoA <=> 3-Oxotetradecanoyl-CoA. (S)-3-Hydroxytetradecanoyl-CoA + NAD+ <=> 3-Oxotetradecanoyl-CoA + NADH (R04739, EC 1.1.1.211, 1.1.1.35). Catalysed by 3-hydroxyacyl-CoA dehydrogenase: hadh; enoyl-CoA hydratase / 3-hydroxyacyl-CoA dehydrogenase / 3,2-trans-enoyl-CoA isomerase: ehhadh; enoyl-CoA hydratase / long-chain 3-hydroxyacyl-CoA dehydrogenase: hadhab.
(8) 3-Oxotetradecanoyl-CoA <=> Lauroyl-CoA + Acetyl-CoA. Lauroyl-CoA + Acetyl-CoA <=> CoA + 3-Oxotetradecanoyl-CoA (R03858, EC 2.3.1.16). Catalysed by acetyl-CoA acyltransferase 2: acaa2; acetyl-CoA acyltransferase 1: acaa1.
(9) Lauroyl-CoA => 2-trans-Dodecenoyl-CoA. Lauroyl-CoA + FAD <=> 2-trans-Dodecenoyl-CoA + FADH2 (R03857, EC 1.3.8.7). Catalysed by acyl-CoA dehydrogenase: acadm.
(10) 2-trans-Dodecenoyl-CoA <=> (S)-3-Hydroxydodecanoyl-CoA. (S)-3-Hydroxydodecanoyl-CoA <=> 2-trans-Dodecenoyl-CoA + H2O (R04170, EC 4.2.1.17). Catalysed by enoyl-CoA hydratase: echs1; enoyl-CoA hydratase / 3-hydroxyacyl-CoA dehydrogenase / 3,2-trans-enoyl-CoA isomerase: ehhadh; enoyl-CoA hydratase / long-chain 3-hydroxyacyl-CoA dehydrogenase: hadhab.
(11) (S)-3-Hydroxydodecanoyl-CoA <=> 3-Oxododecanoyl-CoA. (S)-3-Hydroxydodecanoyl-CoA + NAD+ <=> 3-Oxododecanoyl-CoA + NADH + H+ (R04741, EC 1.1.1.211, 1.1.1.35). Catalysed by 3-hydroxyacyl-CoA dehydrogenase: hadh; enoyl-CoA hydratase / 3-hydroxyacyl-CoA dehydrogenase / 3,2-trans-enoyl-CoA isomerase: ehhadh; enoyl-CoA hydratase / long-chain 3-hydroxyacyl-CoA dehydrogenase: hadhab.
(12) 3-Oxododecanoyl-CoA <=> Decanoyl-CoA + Acetyl-CoA. Decanoyl-CoA + Acetyl-CoA <=> CoA + 3-Oxododecanoyl-CoA (R04742, EC 2.3.1.16). Catalysed by acetyl-CoA acyltransferase 2: acaa2; acetyl-CoA acyltransferase 1: acaa1.
(13) Decanoyl-CoA => trans-Dec-2-enoyl-CoA. Decanoyl-CoA + FAD <=> trans-Dec-2-enoyl-CoA + FADH2 (R04754, EC 1.3.8.7). Catalysed by acyl-CoA dehydrogenase: acadm.
(14) trans-Dec-2-enoyl-CoA <=> (S)-Hydroxydecanoyl-CoA. (S)-Hydroxydecanoyl-CoA <=> trans-Dec-2-enoyl-CoA + H2O (R04744, EC 4.2.1.17). Catalysed by enoyl-CoA hydratase: echs1; enoyl-CoA hydratase / 3-hydroxyacyl-CoA dehydrogenase / 3,2-trans-enoyl-CoA isomerase: ehhadh; enoyl-CoA hydratase / long-chain 3-hydroxyacyl-CoA dehydrogenase: hadhab.
(15) (S)-Hydroxydecanoyl-CoA <=> 3-Oxodecanoyl-CoA. (S)-Hydroxydecanoyl-CoA + NAD+ <=> 3-Oxodecanoyl-CoA + NADH + H+ (R04743, EC 1.1.1.211, 1.1.1.35). Catalysed by 3-hydroxyacyl-CoA dehydrogenase: hadh; enoyl-CoA hydratase / 3-hydroxyacyl-CoA dehydrogenase / 3,2-trans-enoyl-CoA isomerase: ehhadh; enoyl-CoA hydratase / long-chain 3-hydroxyacyl-CoA dehydrogenase: hadhab.
(16) 3-Oxodecanoyl-CoA <=> Octanoyl-CoA + Acetyl-CoA. Octanoyl-CoA + Acetyl-CoA <=> CoA + 3-Oxodecanoyl-CoA (R03778, EC 2.3.1.16). Catalysed by acetyl-CoA acyltransferase 2: acaa2; acetyl-CoA acyltransferase 1: acaa1.
(17) Octanoyl-CoA => trans-Oct-2-enoyl-CoA. Octanoyl-CoA + FAD <=> trans-Oct-2-enoyl-CoA + FADH2 (R03777, EC 1.3.8.7). Catalysed by acyl-CoA dehydrogenase: acadm.
(18) trans-Oct-2-enoyl-CoA <=> (S)-3-Hydroxyoctanoyl-CoA. (S)-3-Hydroxyoctanoyl-CoA <=> trans-Oct-2-enoyl-CoA + H2O (R04746, EC 4.2.1.17). Catalysed by enoyl-CoA hydratase: echs1; enoyl-CoA hydratase / 3-hydroxyacyl-CoA dehydrogenase / 3,2-trans-enoyl-CoA isomerase: ehhadh; enoyl-CoA hydratase / long-chain 3-hydroxyacyl-CoA dehydrogenase: hadhab.
(19) (S)-3-Hydroxyoctanoyl-CoA <=> 3-Oxooctanoyl-CoA. (S)-3-Hydroxyoctanoyl-CoA + NAD+ <=> 3-Oxooctanoyl-CoA + NADH + H+ (R04745, EC 1.1.1.211, 1.1.1.35). Catalysed by 3-hydroxyacyl-CoA dehydrogenase: hadh; enoyl-CoA hydratase / 3-hydroxyacyl-CoA dehydrogenase / 3,2-trans-enoyl-CoA isomerase: ehhadh; enoyl-CoA hydratase / long-chain 3-hydroxyacyl-CoA dehydrogenase: hadhab.
(20) 3-Oxooctanoyl-CoA <=> Hexanoyl-CoA + Acetyl-CoA. Hexanoyl-CoA + Acetyl-CoA <=> CoA + 3-Oxooctanoyl-CoA (R04747, EC 2.3.1.16). Catalysed by acetyl-CoA acyltransferase 2: acaa2; acetyl-CoA acyltransferase 1: acaa1.
(21) Hexanoyl-CoA => trans-Hex-2-enoyl-CoA. Hexanoyl-CoA + FAD <=> trans-Hex-2-enoyl-CoA + FADH2 (R04751, EC 1.3.8.1, 1.3.8.5, 1.3.8.7). Catalysed by butyryl-CoA dehydrogenase: acads (144531862); acyl-CoA dehydrogenase: acadm; short-chain 2-methylacyl-CoA dehydrogenase: acadsb (144535936).
(22) trans-Hex-2-enoyl-CoA <=> (S)-Hydroxyhexanoyl-CoA. (S)-Hydroxyhexanoyl-CoA <=> trans-Hex-2-enoyl-CoA + H2O (R04749, EC 4.2.1.17). Catalysed by enoyl-CoA hydratase: echs1; enoyl-CoA hydratase / 3-hydroxyacyl-CoA dehydrogenase / 3,2-trans-enoyl-CoA isomerase: ehhadh; enoyl-CoA hydratase / long-chain 3-hydroxyacyl-CoA dehydrogenase: hadhab.
(23) (S)-Hydroxyhexanoyl-CoA <=> 3-Oxohexanoyl-CoA. (S)-Hydroxyhexanoyl-CoA + NAD+ <=> 3-Oxohexanoyl-CoA + NADH + H+ (R04748, EC 1.1.1.211, 1.1.1.35). Catalysed by 3-hydroxyacyl-CoA dehydrogenase: hadh; enoyl-CoA hydratase / 3-hydroxyacyl-CoA dehydrogenase / 3,2-trans-enoyl-CoA isomerase: ehhadh; enoyl-CoA hydratase / long-chain 3-hydroxyacyl-CoA dehydrogenase: hadhab.
(24) 3-Oxohexanoyl-CoA <=> Butanoyl-CoA + Acetyl-CoA. Acetyl-CoA + Butanoyl-CoA <=> CoA + 3-Oxohexanoyl-CoA (R01177, EC 2.3.1.16). Catalysed by acetyl-CoA acyltransferase 2: acaa2; acetyl-CoA acyltransferase 1: acaa1.
(25) Butanoyl-CoA => Crotonoyl-CoA. Butanoyl-CoA + FAD <=> FADH2 + Crotonoyl-CoA (R01175, EC 1.3.8.1, 1.3.8.7). Catalysed by butyryl-CoA dehydrogenase: acads; acyl-CoA dehydrogenase: acadm; short-chain 2-methylacyl-CoA dehydrogenase: acadsb.
(26) Crotonoyl-CoA <=> (S)-3-Hydroxybutanoyl-CoA. (S)-3-Hydroxybutanoyl-CoA <=> Crotonoyl-CoA + H2O (R03026, EC 4.2.1.17). Catalysed by enoyl-CoA hydratase: echs1; enoyl-CoA hydratase / 3-hydroxyacyl-CoA dehydrogenase / 3,2-trans-enoyl-CoA isomerase: ehhadh; enoyl-CoA hydratase / long-chain 3-hydroxyacyl-CoA dehydrogenase: hadhab.
(27) (S)-3-Hydroxybutanoyl-CoA <=> Acetoacetyl-CoA. (S)-3-Hydroxybutanoyl-CoA + NAD+ <=> Acetoacetyl-CoA + NADH + H+ (R01975, EC 1.1.1.35). Catalysed by 3-hydroxyacyl-CoA dehydrogenase: hadh; enoyl-CoA hydratase / 3-hydroxyacyl-CoA dehydrogenase / 3,2-trans-enoyl-CoA isomerase: ehhadh.
(28) Acetoacetyl-CoA <=> Acetyl-CoA. 2 Acetyl-CoA <=> CoA + Acetoacetyl-CoA (R00238, EC 2.3.1.16). Catalysed by acetyl-CoA acyltransferase 2: acaa2; acetyl-CoA acyltransferase 1: acaa1.

## Further reactions
* Hexadecanoic acid <=> Palmitoyl-CoA. ATP + Hexadecanoic acid + CoA <=> AMP + Palmitoyl-CoA + Diphosphate (R01280, EC 6.2.1.3). Catalysed by long-chain-fatty-acid---CoA ligase: acsl3a (144515703), acsl2 (144518727), 144524666, acsl1a (144524733), acsl4a (144524775), acsl3b (144526305), acsl6 (144527728), acsl5 (144535885).
* L-Palmitoylcarnitine => Palmitoyl-CoA. Palmitoyl-CoA + L-Carnitine <=> CoA + L-Palmitoylcarnitine (R01923, EC 2.3.1.21). Catalysed by carnitine O-palmitoyltransferase 1, liver isoform: cpt1b (144522039), cpt1ab (144522453), cpt1a2b (144530712), 144535837; carnitine O-palmitoyltransferase 2: cpt2 (144523701).
* cis,cis-3,6-Dodecadienoyl-CoA <=> trans,cis-Lauro-2,6-dienoyl-CoA (R04756, EC 5.3.3.8). Catalysed by enoyl-CoA hydratase / 3-hydroxyacyl-CoA dehydrogenase / 3,2-trans-enoyl-CoA isomerase: ehhadh.
* Primary alcohol <=> Aldehyde. Primary alcohol + NAD+ <=> Aldehyde + NADH + H+ (R00623, EC 1.1.1.1). Catalysed by S-(hydroxymethyl)glutathione dehydrogenase / alcohol dehydrogenase: 144524121.
* Aldehyde <=> Fatty acid. Aldehyde + NAD+ + H2O <=> Fatty acid + NADH + H+ (R00631, EC 1.2.1.3). Catalysed by aldehyde dehydrogenase family 9 member A1: aldh9a1b (144526836), 144527061.

## Modules complete in this genome
* beta-Oxidation, acyl-CoA synthesis (M00086)
* beta-Oxidation (M00087)
